Entner-Doudoroff pathway II (non-phosphorylative) in Ectocarpus subulatus
Subsystem of phaeogem Ectocarpus subulatus, a genome-scale metabolic model of Ectocarpus subulatus. It holds 3 reactions and 22 genes.

1. phosphopyruvate hydratase
   2-phospho-D-glycerate <-> phosphoenolpyruvate + H2O  (cytosol)
   Genes: (EsuBft1364_5) or (EsuBft1187_5) or (EsuBft48_16) or (EsuBft1187_5 and EsuBft1364_4) or (EsuBft414_3) or (EsuBft414_5) or (EsuBft4159_2) or (EsuBft1187_6) or (EsuBft414_7) or (EsuBft414_6) or (EsuBft414_4) or (EsuBft693_2) or (EsuBft414_2)

2. ATP:pyruvate O2-phosphotransferase
   H+ + phosphoenolpyruvate + ADP -> pyruvate + ATP  (cytosol)
   Genes: (EsuBft153_14) or (EsuBft662_2) or (EsuBft1972_7) or (EsuBft719_24) or (EsuBft153_15) or (EsuBft153_16) or (EsuBft153_14 and EsuBft153_15)

3. D-Glucono-1,5-lactone lactonohydrolase
   D-glucono-1,5-lactone + H2O -> H+ + D-gluconate  (cytosol)
   Genes: (EsuBft414_7) or (EsuBft655_9) or (EsuBft328_10) or (EsuBft700_4)

Genes: EsuBft1364_5, EsuBft1187_5, EsuBft48_16, EsuBft1364_4, EsuBft414_3, EsuBft414_5, EsuBft4159_2, EsuBft1187_6, EsuBft414_7, EsuBft414_6, EsuBft414_4, EsuBft693_2, EsuBft414_2, EsuBft655_9, EsuBft328_10, EsuBft700_4, EsuBft153_14, EsuBft662_2, EsuBft1972_7, EsuBft719_24, EsuBft153_15, EsuBft153_16